Butanoate metabolism in Brevundimonas naejangsanensis B1
Subsystem of EMBL GEMs Brevundimonas naejangsanensis B1, a genome-scale metabolic model of Brevundimonas naejangsanensis B1. It holds 3 reactions and 2 genes.
The model file names no subsystems; reactions are grouped by the subsystem or pathway that their identifiers have in BiGG, VMH, KEGG or MetaCyc, so a group may be only a fragment of its pathway.

1. Acetoin dehydrogenase, EC 1.1.1.303
   NAD+ + R Acetoin → H+ + NADH + Diacetyl  (cytosol)
   Genes: WP_025978328.1

2. Acetoin dehydrogenase
   NADP+ + R Acetoin → H+ + NADPH + Diacetyl  (cytosol)
   Genes: WP_025978328.1

3. HCO3 equilibration reaction, EC 4.2.1.1
   CO2 + H2O ⇌ H+ + Bicarbonate  (cytosol)
   Genes: WP_029972740.1 (can also be spontaneous)